A KEGG organism pathway
Organism: Alteromonas mediterranea U8 (Prokaryotes > Bacteria > other Gammaproteobacteria > Alteromonas)
Genes are placed on KEGG's reference pathway by orthology. The organism may not use every step.

## Reaction sequence 1
1. L-Glutamate => gamma-L-Glutamyl-L-cysteine. ATP + L-Glutamate + L-Cysteine <=> ADP + Orthophosphate + gamma-L-Glutamyl-L-cysteine (R00894, EC 6.3.2.2). Catalysed by glutamate---cysteine ligase: I634_05965.
2. gamma-L-Glutamyl-L-cysteine => Glutathione. ATP + gamma-L-Glutamyl-L-cysteine + Glycine <=> ADP + Orthophosphate + Glutathione (R00497, EC 6.3.2.3). Catalysed by glutathione synthase: I634_14805.

## Further reactions
* 5-Oxoproline => L-Glutamate. ATP + 5-Oxoproline + 2 H2O <=> ADP + Orthophosphate + L-Glutamate (R00251, EC 3.5.2.9). Catalysed by 5-oxoprolinase (ATP-hydrolysing) subunit A: I634_11155.
* NADPH + Glutathione disulfide => NADP+ + Glutathione. 2 Glutathione + NADP+ <=> Glutathione disulfide + NADPH + H+ (R00115, EC 1.8.1.7). Catalysed by glutathione reductase (NADPH): I634_17295.
* Glutathione => Glutathione disulfide. Hydrogen peroxide + 2 Glutathione <=> Glutathione disulfide + 2 H2O (R00274, EC 1.11.1.9). Catalysed by glutathione peroxidase: I634_09720, I634_10990.
* Glutathione => Cys-Gly + L-Glutamate. Glutathione + H2O <=> Cys-Gly + L-Glutamate (R00494, EC 3.4.19.13). Catalysed by gamma-glutamyltranspeptidase / glutathione hydrolase: I634_02380, I634_02920, I634_10970.
* Cys-Gly => Glycine + L-Cysteine. Cys-Gly + H2O <=> L-Cysteine + Glycine (R00899, EC 3.4.11.1, 3.4.11.2, 3.4.11.23). Catalysed by leucyl aminopeptidase: I634_15515, I634_15845; aminopeptidase N: pepN (I634_10115); PepB aminopeptidase: I634_17520.
* Glutathione + L-Amino acid => (5-L-Glutamyl)-L-amino acid + Cys-Gly. Glutathione + L-Amino acid <=> Cys-Gly + (5-L-Glutamyl)-L-amino acid (R01262, EC 2.3.2.2). Catalysed by gamma-glutamyltranspeptidase / glutathione hydrolase: I634_02380, I634_02920, I634_10970.
* RX + Glutathione => R-S-Glutathione. RX + Glutathione <=> Halide + R-S-Glutathione (R03522, EC 2.5.1.18). Catalysed by glutathione S-transferase: I634_00990, I634_14870, I634_15345, I634_19240.
* R-S-Glutathione => R-S-Cysteinylglycine + L-Glutamate. R-S-Glutathione + H2O <=> R-S-Cysteinylglycine + L-Glutamate (R03916, EC 2.3.2.2). Catalysed by gamma-glutamyltranspeptidase / glutathione hydrolase: I634_02380, I634_02920, I634_10970.
* R-S-Cysteinylglycine => S-Substituted L-cysteine + Glycine. R-S-Cysteinylglycine + H2O <=> S-Substituted L-cysteine + Glycine (R04951, EC 3.4.11.1, 3.4.11.2, 3.4.11.23). Catalysed by leucyl aminopeptidase: I634_15515, I634_15845; aminopeptidase N: pepN; PepB aminopeptidase: I634_17520.
* Glutathione => Glutathione disulfide. 2 Glutathione + ROOH <=> Glutathione disulfide + H2O + ROH (R12578, EC 1.11.1.27). Catalysed by glutathione-dependent peroxiredoxin: I634_14735; glutaredoxin/glutathione-dependent peroxiredoxin: I634_00700.
* NADP+ => NADPH. Isocitrate + NADP+ <=> 2-Oxoglutarate + CO2 + NADPH + H+ (R00267, EC 1.1.1.42). Catalysed by isocitrate dehydrogenase: I634_08900.
* NADP+ => NADPH. 6-Phospho-D-gluconate + NADP+ <=> D-Ribulose 5-phosphate + CO2 + NADPH + H+ (R01528, EC 1.1.1.44). Catalysed by 6-phosphogluconate dehydrogenase: I634_11670.
* NADP+ => NADPH. beta-D-Glucose 6-phosphate + NADP+ <=> D-Glucono-1,5-lactone 6-phosphate + NADPH + H+ (R02736, EC 1.1.1.363, 1.1.1.49). Catalysed by glucose-6-phosphate 1-dehydrogenase: I634_11720.

The pathway described above: Glutathione metabolism - Alteromonas mediterranea U8
KEGG pathway amao00480
Class: Metabolism > Metabolism of other amino acids

## Modules complete in this genome
* Glutathione biosynthesis, glutamate => glutathione (M00118)
